RNA processing > organelle machinery > post-transcriptional gene expression regulation > plastidial RNA processing factor (PPR287)
Quercus lobata, MapMan bin assignment (PLAZA 5.0)

Identifier: 16.11.5.6
Parent bin: RNA processing > organelle machinery > post-transcriptional gene expression regulation

Genes assigned to this bin (2):
- LOC115977199 (pentatricopeptide repeat-containing protein At3g59040-like)
- LOC115973557 (pentatricopeptide repeat-containing protein At3g59040-like)
